Aromatic Acid Breakdown in Flavobacterium subsaxonicum WB 4 1 42 DSM 21790
Subsystem of EMBL GEMs Flavobacterium subsaxonicum WB 4 1 42 DSM 21790, a genome-scale metabolic model of Flavobacterium subsaxonicum WB 4 1 42 DSM 21790. It holds 3 reactions and 3 genes.
The model file names no subsystems; reactions are grouped by the subsystem or pathway that their identifiers have in BiGG, VMH, KEGG or MetaCyc, so a group may be only a fragment of its pathway.

1. HPA permease
   H+ [periplasm] + 3 Hydroxyphenylacetic acid [periplasm] -> H+ [cytosol] + 3 Hydroxyphenylacetic acid [cytosol]

2. HPA monooxygenase, EC 1.14.14.9
   H+ + NADH + O2 + 3 Hydroxyphenylacetic acid -> H2O + NAD+ + 3-4-Dihydroxyphenylacetate  (cytosol)
   Genes: WP_026990401.1 and WP_026990403.1

3. Phenylacetic acid transport via outer membrane porin
   Phenylacetic acid [extracellular space] <-> Phenylacetic acid [periplasm]
   Genes: WP_026992637.1